MapMan bin: Protein homeostasis > proteolysis > serine-type peptidase activities > S49-class plastidial protease (SppA)
Species: Physcomitrium patens
Database: MapMan bin assignment (MapMan store resource 542)
Identifier: 19.4.2.5
Parent bin: Protein homeostasis > proteolysis > serine-type peptidase activities

Genes assigned to this bin (2):
- pp3c3_13550v3.1
- pp3c3_13555v3.1
